Arginine biosynthesis - Candidatus Vesicomyidisocius calyptogenae
KEGG pathway vok00220
Organism: Candidatus Vesicomyidisocius calyptogenae (Prokaryotes > Bacteria > other Gammaproteobacteria > Vesicomyidisocius)
Projected from a reference pathway through KEGG orthologs, so not all of it need apply to this organism.
Class: Metabolism > Amino acid metabolism

Ornithine biosynthesis, glutamate => ornithine (module M00028, complete in this genome)
1) L-Glutamate => N-Acetyl-L-glutamate. Acetyl-CoA + L-Glutamate <=> CoA + N-Acetyl-L-glutamate (R00259, EC 2.3.1.1). Catalysed by amino-acid N-acetyltransferase: COSY_0484; glutamate N-acetyltransferase / amino-acid N-acetyltransferase: argJ (COSY_0655).
2) N-Acetyl-L-glutamate => N-Acetyl-L-glutamate 5-phosphate. ATP + N-Acetyl-L-glutamate <=> ADP + N-Acetyl-L-glutamate 5-phosphate (R02649, EC 2.7.2.8). Catalysed by acetylglutamate kinase: argB (COSY_0223).
3) N-Acetyl-L-glutamate 5-phosphate => N-Acetyl-L-glutamate 5-semialdehyde. N-Acetyl-L-glutamate 5-semialdehyde + Orthophosphate + NADP+ <=> N-Acetyl-L-glutamate 5-phosphate + NADPH + H+ (R03443, EC 1.2.1.38). Catalysed by N-acetyl-gamma-glutamyl-phosphate reductase: argC (COSY_0960).
4) N-Acetyl-L-glutamate 5-semialdehyde => N-Acetylornithine. N-Acetylornithine + 2-Oxoglutarate <=> N-Acetyl-L-glutamate 5-semialdehyde + L-Glutamate (R02283, EC 2.6.1.11). Catalysed by acetylornithine/N-succinyldiaminopimelate aminotransferase: argD (COSY_0419).
5) N-Acetylornithine <=> L-Ornithine. N-Acetylornithine + L-Glutamate <=> L-Ornithine + N-Acetyl-L-glutamate (R02282, EC 2.3.1.35). Catalysed by glutamate N-acetyltransferase / amino-acid N-acetyltransferase: argJ.

Arginine biosynthesis, ornithine => arginine (module M00844, complete in this genome)
1) Carbamoyl phosphate + L-Ornithine => L-Citrulline. Carbamoyl phosphate + L-Ornithine <=> Orthophosphate + L-Citrulline (R01398, EC 2.1.3.3). Catalysed by ornithine carbamoyltransferase: argF (COSY_0418).
2) L-Citrulline + L-Aspartate => N-(L-Arginino)succinate. ATP + L-Citrulline + L-Aspartate <=> AMP + Diphosphate + N-(L-Arginino)succinate (R01954, EC 6.3.4.5). Catalysed by argininosuccinate synthase: argG (COSY_0154).
3) N-(L-Arginino)succinate => L-Arginine + Fumarate. N-(L-Arginino)succinate <=> Fumarate + L-Arginine (R01086, EC 4.3.2.1). Catalysed by argininosuccinate lyase: argH (COSY_0714).

Ornithine-ammonia cycle (module M00978, partly present)
1) Ammonia => L-Glutamine. ATP + L-Glutamate + Ammonia <=> ADP + Orthophosphate + L-Glutamine (R00253, EC 6.3.1.2). Catalysed by glutamine synthetase: glnA (COSY_0458).
2) L-Glutamine => Carbamoyl phosphate. 2 ATP + L-Glutamine + HCO3- + H2O <=> 2 ADP + Orthophosphate + L-Glutamate + Carbamoyl phosphate (R00575, EC 6.3.5.5). Catalysed by carbamoyl-phosphate synthase large subunit: carB (COSY_0799); carbamoyl-phosphate synthase small subunit: carA (COSY_0801).
3) Carbamoyl phosphate => L-Citrulline. Reaction R01398 (argF), as in step 1 of module M00844.
4) L-Citrulline => N-(L-Arginino)succinate. Reaction R01954 (argG), as in step 2 of module M00844.
5) N-(L-Arginino)succinate => L-Arginine. Reaction R01086 (argH), as in step 3 of module M00844.
6) L-Arginine => CO2 + Ammonia. Reaction R13308. No gene is listed for this step.

Further reactions
- L-Glutamine => Ammonia. L-Glutamine + H2O <=> L-Glutamate + Ammonia (R00256, EC 6.3.5.5). Catalysed by carbamoyl-phosphate synthase large subunit: carB; carbamoyl-phosphate synthase small subunit: carA.
- 2-Oxoglutarate => L-Glutamate. L-Aspartate + 2-Oxoglutarate <=> Oxaloacetate + L-Glutamate (R00355, EC 2.6.1.1). Catalysed by aspartate aminotransferase: aspB (COSY_0396).

Modules complete in this genome
- Ornithine biosynthesis, glutamate => ornithine (M00028)
- Arginine biosynthesis, ornithine => arginine (M00844)
